EMBL GEMs Pseudonocardia autotrophica DSM 43083: Exchange and demand reactions
Organism: Pseudonocardia autotrophica DSM 43083
157 reactions.

Boundary reactions, extracellular space, both ways: (S)-Propane-1,2-diol; D-Glucose; H2O; 1,3-Propanediol; H+; 2-Phosphoglycolate; L-Leucine; 3 Hydroxyphenylacetic acid; L-alanine-D-glutamate-meso-2,6-diaminoheptanedioate; L-Alanine; 4-Hydroxy-L-threonine; Chloride; L-alanine-D-glutamate-meso-2,6-diaminoheptanedioate-D-alanine; 5-Methylthio-D-ribose; L-Arabinose; L Arabinitol; 4-Aminobutanoate; Acetaldehyde; N-Acetyl-D-glucosamine; Choline; Phosphate; Acetyl-cystine-bimane; Adenosine; Inosine; Ammonium; 2-Oxoglutarate; L-Malate; D-Alanine; L-Glutamine; Glycine; L-Serine; L-Threonine; L-Arginine; Allantoin; Cys-Gly; Maltose; N-Acetyl-D-glucosamine(anhydrous)N-Acetylmuramic acid; D Arabinose; Fe3+; L-Lysine; Ornithine; L-Aspartate; L-Phenylalanine; Arsenite; Arsenate; Potassium; L-Proline; Beta-Alanine; Bimane; R R 2 3 Butanediol; Butanesulfonate; Butyrate (n-C4:0); Benzoate; Calcium; Cellulose (n=6 repeating units); Citrate; Magnesium; Mn2+; Co2+; Zinc; Succinate; CO2; L-Carnitine; Cytosine; Cu2+; Cyanate; O2; L-Glutamate; Cytidine; Diacetyl; Deoxyadenosine; Decanoate (n-C10:0); D-Lactate; D-Serine; 1-deoxy-D-xylulose; Ethanolamine; Ethanesulfonate; Fe2+; Enterochelin; Ferulate; Formamide; D-Fructose; Fumarate; D-Galactose; D-Glucosamine; Reduced glutathione; D-Gluconate; D-Glucarate; Beta-1,3/1,4-glucan (Barley, n=6, Glc beta1->3,4 Glc); Beta-1,3/1,4-glucan (Barley, n=4, Glc beta1->3,4 Glc); Glycerol 3-phosphate; D-Glyceraldehyde; Glycine betaine; Glycolate; Glycerol; Guanosine; Guanine; Hydrogen sulfide; Protoheme; Hexanesulfonate; L-Histidine; 4-Hydroxyphenylacetate; Hypoxanthine; Hexanoate (n-C6:0); Taurine; Isocitrate; L-Idonate; Myo-Inositol; Isethionic acid; Lactose; L-Lactate; Laminaribiose; Laminarin (n=30 repeat units, beta -1,3 glc); D-Malate; Maltoheptaose; Methanesulfonate; Nitrite; UMP; Nitric oxide; Oxaloacetate; Undecaprenyl diphosphate galactose-rhamnose-mannose-abequose-acetyl; Octanoate (n-C8:0); Orotate; Phenylacetic acid; Phthiocerol dimycocerosate A (Mtb); (R)-Pantothenate; Propionate (n-C3:0); L-Prolinylglycine; Putrescine; Sulfate; Urate; L-Tryptophan; L-Tyrosine; Ribitol; Spermidine; Urea; D-Ribose; Salmochelin-S4; D-Sorbitol; Shikimate; Sulfur; Sulfoacetate; D-tartrate; L-tartrate; Tetrathionate; Trehalose; Uracil; Vanillin; Vanillate; Xanthine.
Boundary reactions, extracellular space, both ways: Xanthosine; Xylan (4 backbone units, 1 glcur side chain); Xylotriose; D-Xylose; Xylobiose.
Boundary reactions, cytosol, leaves the system: 4-Hydroxy-benzyl alcohol; Siroheme.